phaeogem Pelvetia canaliculata: 8-oxo-(d)GTP detoxification II
Organism: Pelvetia canaliculata
6 reactions and 10 genes.

- GTP + 2 hydroxyl radical -> 8-oxo-GTP + H2O in the cytosol. RXN-11409, no gene assigned.
- 8-oxo-GTP + H2O -> 8-oxo-GDP + phosphate + H+ in the cytosol. 8-oxo-7,8-dihydroguanosine triphosphate pyrophosphatase, encoded by (P_canaliculata_contig29999_13468_1 and P_canaliculata_contig45761_16937_1) or (P_canaliculata_contig8428_22231_1) or (P_canaliculata_contig45761_16937_1) or (P_canaliculata_contig86_22434_1).
- 8-oxo-GDP + H2O -> 8-oxo-GMP + phosphate + H+ in the cytosol. 8-oxo-dGDP phosphatase, encoded by (P_canaliculata_contig22566_11035_1) or (P_canaliculata_contig7594_21200_1) or (P_canaliculata_contig12177_2858_1 and P_canaliculata_contig6600_20002_1) or (P_canaliculata_contig12177_2858_1) or (P_canaliculata_contig3018_13562_1) or (P_canaliculata_contig115600_2004_1) or (P_canaliculata_contig3018_13562_1 and P_canaliculata_contig22566_11035_1).
- dGTP + 2 hydroxyl radical -> 8-oxo-dGTP + H2O in the cytosol. RXN-11410, no gene assigned.
- 8-oxo-dGTP + H2O -> 8-oxo-dGDP + phosphate + H+ in the cytosol. 8-oxo-7,8-dihydroguanosine triphosphate pyrophosphatase, encoded by (P_canaliculata_contig8428_22231_1) or (P_canaliculata_contig45761_16937_1) or (P_canaliculata_contig29999_13468_1 and P_canaliculata_contig45761_16937_1) or (P_canaliculata_contig86_22434_1).
- 8-oxo-dGDP + H2O -> 8-oxo-dGMP + phosphate + H+ in the cytosol. 8-oxo-dGDP phosphatase, encoded by (P_canaliculata_contig12177_2858_1 and P_canaliculata_contig6600_20002_1) or (P_canaliculata_contig22566_11035_1) or (P_canaliculata_contig7594_21200_1) or (P_canaliculata_contig3018_13562_1) or (P_canaliculata_contig12177_2858_1) or (P_canaliculata_contig115600_2004_1) or (P_canaliculata_contig3018_13562_1 and P_canaliculata_contig22566_11035_1).

Genes: P_canaliculata_contig12177_2858_1, P_canaliculata_contig6600_20002_1, P_canaliculata_contig22566_11035_1, P_canaliculata_contig7594_21200_1, P_canaliculata_contig3018_13562_1, P_canaliculata_contig115600_2004_1, P_canaliculata_contig8428_22231_1, P_canaliculata_contig45761_16937_1, P_canaliculata_contig29999_13468_1, P_canaliculata_contig86_22434_1